MapMan bin: Cell cycle organisation > mitosis and meiosis > sister chromatid separation > cohesin loading > SCC2-SCC4 adherin complex > adherin (SCC4)
Species: Oryza sativa ssp. japonica
Database: MapMan bin assignment (PLAZA 5.0)
Identifier: 13.3.4.2.1.2
Parent bin: Cell cycle organisation > mitosis and meiosis > sister chromatid separation > cohesin loading > SCC2-SCC4 adherin complex

Genes assigned to this bin (1):
- LOC4335536 (sister chromatid cohesion protein SCC4)
